Lipopolysaccharide biosynthesis in Rubrivivax albus

Class: Bacterial outer membrane biogenesis. Proteins placed by automatic annotation (unreviewed entries).

Member: 3-deoxy-8-phosphooctulonate synthase (EC 2.5.1.55). Genes: kdsA (ENE75_13950, A0A437JUJ5)
  D-arabinose 5-phosphate + phosphoenolpyruvate + H2O = 3-deoxy-alpha-D-manno-2-octulosonate-8-phosphate + phosphate [RHEA:14053]
